L-isoleucine biosynthesis in Gordonia sputi NBRC 100414

Class: Amino-acid biosynthesis. Proteins placed by automatic annotation (unreviewed entries).

Sub-pathway: 2-oxobutanoate from L-threonine
Step 1 of 1: threonine ammonia-lyase (EC 4.3.1.19). Genes: ilvA (GOSPT_058_00730, H5U062)
  L-threonine = 2-oxobutanoate + NH4(+) [RHEA:22108]

Sub-pathway: L-isoleucine from 2-oxobutanoate
Step 1 of 4: acetolactate synthase (EC 2.2.1.6). Genes: GOSPT_004_00180 (H5TUP5), ilvN (GOSPT_052_00690, H5TZK7), ilvB (GOSPT_052_00700, H5TZK8)
  2 pyruvate + H(+) = (2S)-2-acetolactate + CO2 [RHEA:25249]
Step 2 of 4: ketol-acid reductoisomerase (NADP(+)) (EC 1.1.1.86); ketol-acid reductoisomerase [NAD(P)(+)] (EC 1.1.1.383). Genes: ilvC (GOSPT_052_00680, H5TZK6)
  (2R)-2,3-dihydroxy-3-methylbutanoate + NADP(+) = (2S)-2-acetolactate + NADPH + H(+) [RHEA:22068]
  (2R,3R)-2,3-dihydroxy-3-methylpentanoate + NADP(+) = (S)-2-ethyl-2-hydroxy-3-oxobutanoate + NADPH + H(+) [RHEA:13493]
Step 3 of 4: dihydroxy-acid dehydratase (EC 4.2.1.9). Genes: ilvD (GOSPT_052_00730, H5TZL1)
  (2R,3R)-2,3-dihydroxy-3-methylpentanoate = (S)-3-methyl-2-oxopentanoate + H2O [RHEA:27694]
  (2R)-2,3-dihydroxy-3-methylbutanoate = 3-methyl-2-oxobutanoate + H2O [RHEA:24809]
Step 4 of 4: branched-chain-amino-acid transaminase (EC 2.6.1.42). Genes: ilvE (GOSPT_072_00550, H5U1J4)
  L-valine + 2-oxoglutarate = 3-methyl-2-oxobutanoate + L-glutamate [RHEA:24813]
  L-leucine + 2-oxoglutarate = 4-methyl-2-oxopentanoate + L-glutamate [RHEA:18321]
  L-isoleucine + 2-oxoglutarate = (S)-3-methyl-2-oxopentanoate + L-glutamate [RHEA:24801]
